# Integrated stress response (ISR) signaling pathway - Wolbachia pipientis
KEGG pathway wpp04156
Organism: Wolbachia pipientis (Prokaryotes > Bacteria > Alphaproteobacteria > Wolbachia)
Genes are placed on KEGG's reference pathway by orthology. The organism may not use every step.
Class: Cellular Processes > Cell growth and death

## Genes
  DEJ70_00615: molecular chaperone HtpG [K04079]
  DEJ70_00930: tRNA-Met [K14230]
  DEJ70_01050: tRNA-Met [K14230]
  DEJ70_02340: tRNA-Met [K14230]
  DEJ70_03145: molecular chaperone DnaK [K04043]
  groL (DEJ70_04510): chaperonin GroEL [K04077; EC 5.6.1.7]
